L-leucine biosynthesis in Trichococcus shcherbakoviae subsp. psychrophilus

Class: Amino-acid biosynthesis. Proteins placed by automatic annotation (unreviewed entries).

Sub-pathway: L-leucine from 3-methyl-2-oxobutanoate
Step 1 of 4: 2-isopropylmalate synthase (EC 2.3.3.13). Genes: leuA (FHK04_01685, A0A5C5EBP2)
  3-methyl-2-oxobutanoate + acetyl-CoA + H2O = (2S)-2-isopropylmalate + CoA + H(+) [RHEA:21524]
Step 2 of 4: 3-isopropylmalate dehydratase (EC 4.2.1.33). Genes: leuC (FHK04_01675, A0A5C5E9Y0), leuD (FHK04_01670, A0A5C5EB01)
  (2R,3S)-3-isopropylmalate = (2S)-2-isopropylmalate [RHEA:32287]
Step 3 of 4: 3-isopropylmalate dehydrogenase (EC 1.1.1.85). Genes: leuB (FHK04_01680, A0A5C5EAX0)
  (2R,3S)-3-isopropylmalate + NAD(+) = 4-methyl-2-oxopentanoate + CO2 + NADH [RHEA:32271]
Step 4 of 4: branched-chain-amino-acid transaminase (EC 2.6.1.42). Genes: FHK04_00455 (A0A5C5EBH3)
  L-valine + 2-oxoglutarate = 3-methyl-2-oxobutanoate + L-glutamate [RHEA:24813]
  L-leucine + 2-oxoglutarate = 4-methyl-2-oxopentanoate + L-glutamate [RHEA:18321]
  L-isoleucine + 2-oxoglutarate = (S)-3-methyl-2-oxopentanoate + L-glutamate [RHEA:24801]
